EMBL GEMs Thiobacillus denitrificans RG: Nitrogen metabolism
Organism: Thiobacillus denitrificans RG
7 reactions and 5 genes.
The model file names no subsystems; reactions are grouped by the subsystem or pathway that their identifiers have in BiGG, VMH, KEGG or MetaCyc, so a group may be only a fragment of its pathway.

1. Allantoinase, EC 3.5.2.5
   Allantoin + H2O -> Allantoate + H+  (cytosol)

2. GLYCL 2, EC 2.1.2.10
   CO2 + 5,10-Methylenetetrahydrofolate + Nicotinamide adenine dinucleotide - reduced + Ammonium -> Glycine + Nicotinamide adenine dinucleotide + 5,6,7,8-Tetrahydrofolate  (cytosol)
   Genes: WP_059752854.1

3. Nitric oxide dioxygenase, EC 1.14.12.17
   Nicotinamide adenine dinucleotide - reduced + 2 Nitric oxide + 2 O2 -> H+ + Nicotinamide adenine dinucleotide + 2 Nitrate  (cytosol)
   Genes: WP_059753584.1

4. Ferredoxin-nitrate reductase, EC 1.7.7.2
   2 H+ + Nitrate + 2 Reduced ferredoxin -> H2O + Nitrite + 2 Oxidized ferredoxin  (cytosol)
   Genes: WP_059759268.1

5. Nitric oxide dioxygenase, EC 1.14.12.17
   Nicotinamide adenine dinucleotide phosphate - reduced + 2 Nitric oxide + 2 O2 -> H+ + Nicotinamide adenine dinucleotide phosphate + 2 Nitrate  (cytosol)
   Genes: WP_059753584.1

6. Nitric Oxide reductase (cytochrome b) periplasmic
   Menaquinol 8 [cytosol] + 2 Nitric oxide [periplasm] -> Menaquinone 8 [cytosol] + H2O [periplasm] + Nitrous oxide [periplasm]
   Genes: WP_059752695.1

7. Ureidoglycolate hydrolase, EC 3.5.3.19
   2 H+ + H2O + (-)-Ureidoglycolate -> CO2 + Glyoxylate + 2 Ammonium  (cytosol)
   Genes: WP_059754067.1